phytol salvage pathway

Organism: Zea mays B73
Source: MaizeGDB_E2P2_B73 E2P2 pathway table (computationally predicted pathway/genome database)

Steps:
1. phytol + CTP => H+ + phytyl monophosphate + CDP (EC 2.7.1.182; RXN-7683)
   enzyme: phytol kinase, encoded by Zm00001eb066790
2. phytyl monophosphate + a nucleoside triphosphate => phytyl diphosphate + a nucleoside diphosphate (EC 2.7.4; RXN-7763)
   no enzyme is linked to this step in the database

Genes (1): Zm00001eb066790

Identifier: PWY-5107
Synonyms: phytyl-PP biosynthesis (from phytol); phytyl-diphosphate biosynthesis (from phytol)
Pathway class: Diterpenoid Biosynthesis
Linked pathways: phytyl diphosphate -> vitamin E biosynthesis (tocopherols) -> phylloquinol biosynthesis; phytol -> chlorophyll a degradation I
Evidence in the reference record: experimental
References: PMID 16306049, 16361393

Summary (from the reference record of this pathway):
General Information: During senescence chlorophyll is degraded by chlorophyllase. This results in the release of large amounts of chlorophyllide and phytol. Although the degradation pathway of chlorophyllide (see chlorophyll a degradation I) has been the subject of a number of studies, the fate of phytol is not so clear. It has been shown that chlorophyll degradation is linked to vitamin E biosynthesis (tocopherols) during senescence, prompting the hypothesis that phytol released from chlorophyll might be channeled into tocopherol synthesis via a salvage pathway. This view was further supported by the phenotype of the Arabidopsis phytol kinase mutant vte5-1. Blocking the first step of phytol salvage, the mutant seed tocopherol levels were reduced to 20% of the wild type[PMID 16361393]. Feeding experiments of Arabidopsis seedlings with radioactive phytol have indeed shown that, besides chlorophyll, free phytol is incorporated into tocopherol and a variety of undefined lipid esters [PMID 16306049]. Moreover, although it is unlikely that large amounts of phytol released from chlorophyll degradation be incorporated into phylloquinone, this compound was nevertheless identified as a product of phytol recycling along with the other lipid esters [PMID 16306049]. Enzymatic steps: Although both enzyme activities required for this pathway (phytol kinase and phytyl-P kinase activities) have been detected in plants, only the enzymes catalyzing the phytol kinase reaction has been isolated: a mutant involved in tocopherol biosynthesis in Arabidopsis (vte5-1) has been shown to be affected in phytyl-P formation. The gene affected by the mutation was subsequently shown to encode a protein with phytol kinase activity when heterologously expressed in E. coli[PMID 16361393].
